Exchange and demand reactions in unclassified Bacteroidales (metagenomic species pangenome msp_0743)
Subsystem of Gut microbiome atlas model msp_0743, a genome-scale metabolic model of unclassified Bacteroidales (metagenomic species pangenome msp_0743). It holds 130 reactions.

Boundary reactions, boundary, both ways: Cl-; Cu2+; Mg; Ca2+; H2O; H2; Fe2+; fe3; L-Alanine; L-Arginine; L-Asparagine; L-Aspartate; L-Cysteine; L-Glutamate; L-Glutamine; L-Histidine; L-Isoleucine; L-Leucine; L-Lysine; L-Methionine; L-Phenylalanine; L-Threonine; L-Tryptophan; L-Tyrosine; L-Valine; Glycine; L-Proline; Mn2+; Co2+; Folate; H+; Zn2+; L-Serine.
Boundary reactions, boundary, closed by default: Sulfate; NH3; Nitrite; O2; H2S; Amylotriose; BIOT; Cytidine; Cytosine; D-Alanine; Deoxyguanosine; Deoxyinosine; Deoxyuridine; D-Serine; Glycerol; GSH; Guanine; Homocysteine; L-Inositol; Ornithine; PPi; XAN; 5'-Deoxyadenosine; BET; Calomide; Carnosine; Cbl; Cys-Gly; Glycolaldehyde; Maltohexaose; Methanol; N-Acetyl-D-glucosamine; Putrescine; Spermidine; Taurine; Thiamin; TRHL; Oxidized glutathione; Adenine; Nicotinamide; 4-Hydroxybenzoate; D-Glutamate; N-Acetyl-D-mannosamine; Siroheme; Menaquinone 7; 2-Demethylmenaquinone 8; Menaquinone 8; Ubiquinone-8; ABEE; Neu5Ac; Nicotinamide ribonucleotide; 1,2-Diacyl-sn-glycerol dioctadecanoyl; L-Fucose; Linolenate; Amylose; Linoleate; H2O2; NO; Sulfite.
Boundary reactions, boundary, leaves the system: Biomass; Butyrate; D-Lactate; Ethanol; Formate; Propionate; CO2; Acetate; Succinate; Acetaldehyde; Choline; Acetoacetate; Formaldehyde; Fumarate; indol; Isovaleric acid.
Boundary reactions, boundary, enters the system: Phosphate; D-Glucose; Adenosine; AMP; Deoxyadenosine; Deoxycytidine; D-Ribose; Heme; HYXN; Inosine; LACT; Maltose; Niacin; Pyridoxal; Riboflavin; Thyminose; Uracil; Uridine; PAN; D-Fructose; beta D-Galactose; Starch.